Tyrosine metabolism in Streptomyces specialis type strain GW41 1564
Subsystem of EMBL GEMs Streptomyces specialis type strain GW41 1564, a genome-scale metabolic model of Streptomyces specialis type strain GW41 1564. It holds 7 reactions and 7 genes.
The model file names no subsystems; reactions are grouped by the subsystem or pathway that their identifiers have in BiGG, VMH, KEGG or MetaCyc, so a group may be only a fragment of its pathway.

1. 4 Hydroxyphenylpyruvateoxygen oxidoreductase (34HPPOR), EC 1.13.11.27
   3-(4-Hydroxyphenyl)pyruvate + O2 -> CO2 + Homogentisate  (cytosol)
   Genes: WP_059012423.1

2. Homogentisateoxygen 1 2 oxidoreductase  decyclizing (HGNTOR), EC 1.13.11.5
   O2 + Homogentisate -> H+ + 4 Maleylacetoacetate  (cytosol)
   Genes: WP_079032077.1

3. Maleylacetoacetate isomerase (MACACI), EC 5.2.1.2
   4 Maleylacetoacetate -> 4 Fumarylacetoacetate  (cytosol)

4. Fumarylacetoacetase (FUMAC), EC 3.7.1.2
   H2O + 4 Fumarylacetoacetate -> Acetoacetate + Fumarate + H+  (cytosol)
   Genes: WP_059008275.1 or WP_059012767.1

5. 4 carboxy 2 hydroxymuconate 6 semialdehyde dehydrogenase (4C2HM6SADH), EC 1.2.1.60
   H2O + NAD+ + 2-Hydroxy-5-carboxymethylmuconate-Semialdehyde -> 2 H+ + NADH + 5-Carboxymethyl-2-hydroxymuconate  (cytosol)

6. 2-hydroxyhepta-2,4-diene-1,7-dioate isomerase (HHDDI)
   2-Hydroxyhepta-2-4-dienedioate <-> 2-Oxohept-3-ene-1,7-dioate  (cytosol)
   Genes: WP_059005693.1 or WP_059011777.1

7. 2-oxo-hept-3-ene-1,7-dioate hydratase (OHEDH), EC 4.2.1.-
   H2O + 2-Oxohept-3-ene-1,7-dioate -> 2,4-Dihydroxyhept-2-enedioate  (cytosol)
   Genes: WP_059006970.1